# Nucleotide excision repair - Brevibacterium linens BS258
KEGG pathway bly03420
Organism: Brevibacterium linens BS258 (Prokaryotes > Bacteria > Actinomycetota > Brevibacterium)
Projected from a reference pathway through KEGG orthologs, so not all of it need apply to this organism.
Class: Genetic Information Processing > Replication and repair

Genes:
- A2T55_06360: transcription-repair coupling factor [K03723; EC 5.6.2.4]
- A2T55_00750: excinuclease ABC subunit A [K03701]
- A2T55_02940: excinuclease ABC subunit A [K03701]
- A2T55_09690: excinuclease ABC subunit A [K03701]
- A2T55_09710: excinuclease ABC subunit B [K03702]
- A2T55_09685: excinuclease ABC subunit C [K03703]
- A2T55_06310: ATP-dependent DNA helicase PcrA [K03657; EC 5.6.2.4]
- A2T55_07990: DNA helicase UvrD [K03657; EC 5.6.2.4]
- A2T55_08005: DNA helicase [K03657; EC 5.6.2.4]
- A2T55_12390: DNA ligase (NAD(+)) LigA [K01972; EC 6.5.1.2]
- A2T55_14675: helicase [K10843; EC 5.6.2.4]
